Organism: Janthinobacterium svalbardense. Proteins placed by automatic annotation (unreviewed entries).

Member: D-alanine--D-alanine ligase (EC 6.3.2.4). Genes: ddl (CNX70_05685, A0A290WS71)
  2 D-alanine + ATP = D-alanyl-D-alanine + ADP + phosphate + H(+) [RHEA:11224]
Member: UDP-N-acetylmuramate dehydrogenase (EC 1.3.1.98). Genes: murB (CNX70_08945, A0A290WTR5)
  UDP-N-acetyl-alpha-D-muramate + NADP(+) = UDP-N-acetyl-3-O-(1-carboxyvinyl)-alpha-D-glucosamine + NADPH + H(+) [RHEA:12248]
Member: glutamate racemase (EC 5.1.1.3). Genes: murI (CNX70_06950, A0A290WSU3)
  L-glutamate = D-glutamate [RHEA:12813]
Member: UDP-N-acetylmuramoyl-L-alanine--D-glutamate ligase (EC 6.3.2.9). Genes: murD (CNX70_05665, A0A290WS66)
  UDP-N-acetyl-alpha-D-muramoyl-L-alanine + D-glutamate + ATP = UDP-N-acetyl-alpha-D-muramoyl-L-alanyl-D-glutamate + ADP + phosphate + H(+) [RHEA:16429]
Member: UDP-N-acetylglucosamine 1-carboxyvinyltransferase (EC 2.5.1.7). Genes: murA (CNX70_00610, A0A290WPS2)
  phosphoenolpyruvate + UDP-N-acetyl-alpha-D-glucosamine = UDP-N-acetyl-3-O-(1-carboxyvinyl)-alpha-D-glucosamine + phosphate [RHEA:18681]
Member: UDP-N-acetylmuramate--L-alanine ligase (EC 6.3.2.8). Genes: murC (CNX70_05680, A0A290WS85)
  UDP-N-acetyl-alpha-D-muramate + L-alanine + ATP = UDP-N-acetyl-alpha-D-muramoyl-L-alanine + ADP + phosphate + H(+) [RHEA:23372]
Member: UDP-N-acetylmuramoyl-L-alanyl-D-glutamate--2,6-diaminopimelate ligase (EC 6.3.2.13). Genes: murE (CNX70_05650, A0A290WS55)
  UDP-N-acetyl-alpha-D-muramoyl-L-alanyl-D-glutamate + meso-2,6-diaminopimelate + ATP = UDP-N-acetyl-alpha-D-muramoyl-L-alanyl-gamma-D-glutamyl-meso-2,6-diaminopimelate + ADP + phosphate + H(+) [RHEA:23676]
Member: peptidoglycan glycosyltransferase (EC 2.4.99.28). Genes: CNX70_03455 (A0A290WR48), mrdB (CNX70_04785, A0A290WRR2), ftsW (CNX70_05670, A0A290WS67), CNX70_06460 (A0A290WSK5), pbpC (CNX70_10120, A0A290WUE0), CNX70_17980 (A0A290WY85), CNX70_17230 (A0A290WYD3), mtgA (CNX70_25390, A0A290X1U3), CNX70_26715 (A0A290X2K2)
  [GlcNAc-(1->4)-Mur2Ac(oyl-L-Ala-gamma-D-Glu-L-Lys-D-Ala-D-Ala)](n)-di-trans,octa-cis-undecaprenyl diphosphate + beta-D-GlcNAc-(1->4)-Mur2Ac(oyl-L-Ala-gamma-D-Glu-L-Lys-D-Ala-D-Ala)-di-trans,octa-cis-undecaprenyl diphosphate = [GlcNAc-(1->4)-Mur2Ac(oyl-L-Ala-gamma-D-Glu-L-Lys-D-Ala-D-Ala)](n+1)-di-trans,octa-cis-undecaprenyl diphosphate + di-trans,octa-cis-undecaprenyl diphosphate + H(+) [RHEA:23708]
Member: UDP-N-acetylmuramoyl-tripeptide--D-alanyl-D-alanine ligase (EC 6.3.2.10). Genes: murF (CNX70_05655, A0A290WSU0)
  D-alanyl-D-alanine + UDP-N-acetyl-alpha-D-muramoyl-L-alanyl-gamma-D-glutamyl-meso-2,6-diaminopimelate + ATP = UDP-N-acetyl-alpha-D-muramoyl-L-alanyl-gamma-D-glutamyl-meso-2,6-diaminopimeloyl-D-alanyl-D-alanine + ADP + phosphate + H(+) [RHEA:28374]
Member: phospho-N-acetylmuramoyl-pentapeptide-transferase (EC 2.7.8.13). Genes: mraY (CNX70_05660, A0A290WS53)
  UDP-N-acetyl-alpha-D-muramoyl-L-alanyl-gamma-D-glutamyl-meso-2,6-diaminopimeloyl-D-alanyl-D-alanine + di-trans,octa-cis-undecaprenyl phosphate = di-trans,octa-cis-undecaprenyl diphospho-N-acetyl-alpha-D-muramoyl-L-alanyl-D-glutamyl-meso-2,6-diaminopimeloyl-D-alanyl-D-alanine + UMP [RHEA:28386]
Member: undecaprenyldiphospho-muramoylpentapeptide beta-N-acetylglucosaminyltransferase (EC 2.4.1.227). Genes: murG (CNX70_05675, A0A290WS68)
  di-trans,octa-cis-undecaprenyl diphospho-N-acetyl-alpha-D-muramoyl-L-alanyl-D-glutamyl-meso-2,6-diaminopimeloyl-D-alanyl-D-alanine + UDP-N-acetyl-alpha-D-glucosamine = di-trans,octa-cis-undecaprenyl diphospho-[N-acetyl-alpha-D-glucosaminyl-(1->4)]-N-acetyl-alpha-D-muramoyl-L-alanyl-D-glutamyl-meso-2,6-diaminopimeloyl-D-alanyl-D-alanine + UDP + H(+) [RHEA:31227]
Other members. Genes: mrdA (CNX70_04780, A0A290WSH0), ftsI (CNX70_05645, A0A290WT02), mviN (CNX70_08710, A0A290WTP5), amj (CNX70_14900, A0A290WWM2), CNX70_27870 (A0A290X321)

Pathway: peptidoglycan biosynthesis (cell wall biogenesis) in Janthinobacterium svalbardense.
